XMP biosynthesis via de novo pathway in Zoogloea ramigera

Class: Purine metabolism. Proteins placed by automatic annotation (unreviewed entries).

Sub-pathway: XMP from IMP
Step 1 of 1: IMP dehydrogenase (EC 1.1.1.205). Genes: guaB (ZRA01_05220, A0A4Y4CRI5)
  IMP + NAD(+) + H2O = XMP + NADH + H(+) [RHEA:11708]
